Amino sugar and nucleotide sugar metabolism - Acidianus ambivalens
KEGG pathway aamb00520
Organism: Acidianus ambivalens (Prokaryotes > Archaea > Thermoproteota > Acidianus)
Genes are placed on KEGG's reference pathway by orthology. The organism may not use every step.
Class: Metabolism > Glycan biosynthesis and metabolism

[UDP-GalNAc biosynthesis, Fru-6P => UDP-GalNAc (module M01002, complete in this genome)]
1. D-Fructose 6-phosphate => D-Glucosamine 6-phosphate. L-Glutamine + D-Fructose 6-phosphate <=> L-Glutamate + D-Glucosamine 6-phosphate (R00768, EC 2.6.1.16). Catalysed by glutamine---fructose-6-phosphate transaminase (isomerizing): glmS (D1866_02250).
2. D-Glucosamine 6-phosphate <=> D-Galactosamine 6-phosphate (R12220, EC 5.1.3.42). Catalysed by D-glucosamine-6-phosphate 4-epimerase: D1866_10140.
3. D-Galactosamine 6-phosphate <=> alpha-D-Galactosamine 1-phosphate (R12221, EC 5.4.2.13). Catalysed by phosphogalactosamine/phosphoglucosamine mutase: glmM (D1866_10715).
4. alpha-D-Galactosamine 1-phosphate => N-Acetyl-alpha-D-galactosamine 1-phosphate. Acetyl-CoA + alpha-D-Galactosamine 1-phosphate <=> CoA + N-Acetyl-alpha-D-galactosamine 1-phosphate (R12242, EC 2.3.1.276). Catalysed by UDP-N-acetylglucosamine diphosphorylase / glucose-1-phosphate thymidylyltransferase / UDP-N-acetylgalactosamine diphosphorylase / glucosamine-1-phosphate N-acetyltransferase / galactosamine-1-phosphate N-acetyltransferase: D1866_11985.
5. N-Acetyl-alpha-D-galactosamine 1-phosphate <=> UDP-N-acetyl-D-galactosamine. UTP + N-Acetyl-alpha-D-galactosamine 1-phosphate <=> Diphosphate + UDP-N-acetyl-D-galactosamine (R10183, EC 2.7.7.83). Catalysed by UDP-N-acetylglucosamine diphosphorylase / glucose-1-phosphate thymidylyltransferase / UDP-N-acetylgalactosamine diphosphorylase / glucosamine-1-phosphate N-acetyltransferase / galactosamine-1-phosphate N-acetyltransferase: D1866_11985.

[UDP-GlcNAc biosynthesis, prokaryotes, Fru-6P => UDP-GlcNAc (module M00909, complete in this genome)]
1. D-Fructose 6-phosphate => D-Glucosamine 6-phosphate. Reaction R00768 (glmS), as in step 1 of module M01002.
2. D-Glucosamine 6-phosphate <=> alpha-D-Glucosamine 1-phosphate. alpha-D-Glucosamine 1-phosphate <=> D-Glucosamine 6-phosphate (R02060, EC 5.4.2.10). Catalysed by phosphogalactosamine/phosphoglucosamine mutase: glmM.
3. alpha-D-Glucosamine 1-phosphate => N-Acetyl-alpha-D-glucosamine 1-phosphate. Acetyl-CoA + alpha-D-Glucosamine 1-phosphate <=> CoA + N-Acetyl-alpha-D-glucosamine 1-phosphate (R05332, EC 2.3.1.157). Catalysed by UDP-N-acetylglucosamine diphosphorylase / glucose-1-phosphate thymidylyltransferase / UDP-N-acetylgalactosamine diphosphorylase / glucosamine-1-phosphate N-acetyltransferase / galactosamine-1-phosphate N-acetyltransferase: D1866_11985.
4. N-Acetyl-alpha-D-glucosamine 1-phosphate => UDP-N-acetyl-alpha-D-glucosamine. UTP + N-Acetyl-alpha-D-glucosamine 1-phosphate <=> Diphosphate + UDP-N-acetyl-alpha-D-glucosamine (R00416, EC 2.7.7.23). Catalysed by UDP-N-acetylglucosamine diphosphorylase / glucose-1-phosphate thymidylyltransferase / UDP-N-acetylgalactosamine diphosphorylase / glucosamine-1-phosphate N-acetyltransferase / galactosamine-1-phosphate N-acetyltransferase: D1866_11985.

[GDP-Man biosynthesis, Fru-6P => GDP-Man (module M01000, complete in this genome)]
1. D-Fructose 6-phosphate <=> D-Mannose 6-phosphate. D-Mannose 6-phosphate <=> D-Fructose 6-phosphate (R00772, EC 5.3.1.8). Catalysed by glucose/mannose-6-phosphate isomerase: D1866_10140.
2. D-Mannose 6-phosphate <=> D-Mannose 1-phosphate (R01818, EC 5.4.2.8). Catalysed by phosphomannomutase / phosphoglucomutase: glmM.
3. D-Mannose 1-phosphate <=> GDP-mannose. GTP + D-Mannose 1-phosphate <=> Diphosphate + GDP-mannose (R00885, EC 2.7.7.13). Catalysed by mannose-1-phosphate guanylyltransferase: D1866_00905.

[Further reactions]
* alpha-D-Glucose 6-phosphate <=> D-Glucose 1-phosphate. D-Glucose 1-phosphate <=> alpha-D-Glucose 6-phosphate (R00959, EC 5.4.2.2). Catalysed by phosphomannomutase / phosphoglucomutase: glmM.
* UDP-glucose <=> UDP-alpha-D-galactose (R00291, EC 5.1.3.2). Catalysed by UDP-glucose 4-epimerase: D1866_05360.
* alpha-D-Glucose 6-phosphate <=> beta-D-Fructose 6-phosphate (R02740, EC 5.3.1.9). Catalysed by glucose/mannose-6-phosphate isomerase: D1866_10140.
* alpha-D-Glucose 6-phosphate <=> D-Fructose 6-phosphate (R13199, EC 5.3.1.9). Catalysed by glucose/mannose-6-phosphate isomerase: D1866_10140.
* D-Glucose 1-phosphate => dTDP-glucose. dTTP + D-Glucose 1-phosphate <=> Diphosphate + dTDP-glucose (R02328, EC 2.7.7.24). Catalysed by glucose-1-phosphate thymidylyltransferase: D1866_02245; UDP-N-acetylglucosamine diphosphorylase / glucose-1-phosphate thymidylyltransferase / UDP-N-acetylgalactosamine diphosphorylase / glucosamine-1-phosphate N-acetyltransferase / galactosamine-1-phosphate N-acetyltransferase: D1866_11985.
* UDP-glucose => UDP-6-sulfoquinovose. UDP-glucose + Sulfite <=> UDP-6-sulfoquinovose + H2O (R05775, EC 3.13.1.1). Catalysed by UDP-sulfoquinovose synthase: D1866_00260, D1866_08060.

[Modules complete in this genome]
* UDP-GlcNAc biosynthesis, prokaryotes, Fru-6P => UDP-GlcNAc (M00909)
* UDP-GalNAc biosynthesis, Fru-6P => UDP-GalNAc (M01002)
* GDP-Man biosynthesis, Fru-6P => GDP-Man (M01000)
